Pathway: Virion - Hepatitis viruses - Purpureocillium lilacinum
KEGG pathway plj03272
Organism: Purpureocillium lilacinum (Eukaryotes > Fungi > Ascomycetes > Sordariomycetes)
Projected from a reference pathway through KEGG orthologs, so not all of it need apply to this organism.
Class: Genetic Information Processing > Information processing in viruses

## Genes
  PLICBS_007944 (90643287): pH-response regulator protein palA/rim20 [K12200]
  PLICBS_000876 (28883123): uncharacterized protein [K19476]
  PLICBS_006313 (28885140): vacuolar-sorting protein SNF7 [K12197]
  PLICBS_005002 (28890639): ESCRT-III subunit protein snf7 [K12194]
  PLICBS_004671 (28891009): uncharacterized protein [K15053]
  PLICBS_005254 (28883972): vacuolar protein sorting-associated protein 4 [K12196]
  PLICBS_006537 (90643118): vacuolar protein sorting-associated protein 4 [K12196]
  PLICBS_003893 (28892970): uncharacterized protein [K12183]
